A KEGG organism pathway
Organism: Bombus vosnesenskii (yellow-faced bumblebee) (Eukaryotes > Animals > Insects > Hymenoptera)
Genes are placed on KEGG's reference pathway by orthology. The organism may not use every step.

[Genes]
  mtSSB (117239048): single-stranded DNA-binding protein, mitochondrial [K03111]
  Pms2 (117237839): mismatch repair endonuclease PMS2-like isoform X1 [K10858]
  Mlh1 (117240223): DNA mismatch repair protein Mlh1 isoform X1 [K08734]
  Msh6 (117231945): probable DNA mismatch repair protein Msh6 [K08737]
  spel1 (117239864): DNA mismatch repair protein Msh2 isoform X1 [K08735]
  Gnf1 (117235881): replication factor C subunit 1 [K10754]
  RfC4 (117237563): replication factor C subunit 2 isoform X1 [K10755]
  117242248: replication factor C subunit 4 [K10755]
  RfC3 (117236314): replication factor C subunit 5 [K10756]
  RfC38 (117243365): replication factor C subunit 3 [K10756]
  PCNA (117230283): proliferating cell nuclear antigen [K04802]
  tos (117237182): exonuclease 1 isoform X1 [K10746; EC 3.1.-.-]
  RpA-70 (117232575): replication protein A 70 kDa DNA-binding subunit isoform X1 [K07466]
  117230132: replication protein A 32 kDa subunit-like [K10739]
  117243591: replication protein A 32 kDa subunit-like isoform X1 [K10739]
  117231309: uncharacterized protein LOC117231309 [K10740]
  DNApol-delta (117240316): DNA polymerase delta catalytic subunit isoform X1 [K02327; EC 2.7.7.7]
  117233436: DNA polymerase delta subunit 2-like isoform X1 [K02328]
  117242050: DNA polymerase delta small subunit-like [K02328]
  117233758: DNA polymerase delta subunit 3-like [K03504]
  DNAlig1 (117235497): DNA ligase 1 isoform X1 [K10747; EC 6.5.1.1, 6.5.1.6, 6.5.1.7]

Name of this pathway: Mismatch repair - Bombus vosnesenskii (yellow-faced bumblebee)
KEGG pathway bvk03430
Class: Genetic Information Processing > Replication and repair
